# Cytoskeleton organisation > nuclear dynamics > nuclear movement

Organism: Arabidopsis thaliana
Source: MapMan bin assignment (MapMan store resource 532)

Cytoskeleton organisation > nuclear dynamics > nuclear movement > SUN-WIP cytoskeleton-nucleoskeleton-linker complex (5):
- SUN2 (SAD1/UNC-84 domain protein 2)
- WIP3
- SUN1 (SAD1/UNC-84 domain protein 1)
- WIP1 (WPP domain interacting protein 1)
- WIP2 (WPP domain interacting protein 2)

Cytoskeleton organisation > nuclear dynamics > nuclear movement > myosin-SUN-WIP adaptor (WIT) (2):
- WIT1 (WPP domain-interacting protein 1)
- WIT2 (WPP domain-interacting protein 2)

Identifier: 20.4.2
Parent bin: Cytoskeleton organisation > nuclear dynamics
Child terms with annotated genes: Cytoskeleton organisation > nuclear dynamics > nuclear movement > SUN-WIP cytoskeleton-nucleoskeleton-linker complex (5); Cytoskeleton organisation > nuclear dynamics > nuclear movement > myosin-SUN-WIP adaptor (WIT) (2)
